Organism: Homo sapiens
Evidence: text mining, prediction, high-throughput screens or automatic expansion of pathway diagrams; not curated as such by hand

Text-mined or predicted regulation:
1. Transcription factors without a cited paper, each regulates transcription of [this gene product]: ADNP, CEBPD, CREB1, CREM, CUX1, CXXC4, EGR1, ETV4, FOXK2, GFI1B, IRF2, KLF5, NFE2L2, RXRA, SOX9, SP1, SREBF1, THAP1, ZBTB11, ZEB1, ZHX2 [ReMap, DoRothEA confidence D]; CEBPA, ETS1, TFAP2C [PAZAR, DoRothEA confidence D]; CTCF [ENCODE-proximal, PAZAR, DoRothEA confidence D]; DEAF1, MAZ, SIX5 [ARACNe-GTEx, ReMap, DoRothEA confidence C]; E2F4 [HOCOMOCO, PAZAR, DoRothEA confidence C]

Target: IRF2BP1
Identifier: Q8IU81
Protein name: Interferon regulatory factor 2-binding protein 1